Organism: Triticum dicoccoides
Source: MapMan bin assignment (PLAZA 5.0)

Component (2):
TRIDC3AG015170, TRIDC3BG019740

Topoisomerase component (2):
LOC119302142 LOC119310952

MapMan bin: Chromatin organisation > post-translational histone modification > histone arginine methylation > TDRD3-TOP3B methyl-arginine reader complex
Identifier: 12.3.4.3
Parent bin: Chromatin organisation > post-translational histone modification > histone arginine methylation
Child terms with annotated genes: Chromatin organisation > post-translational histone modification > histone arginine methylation > TDRD3-TOP3B methyl-arginine reader complex > reader component TDRD3 (2); Chromatin organisation > post-translational histone modification > histone arginine methylation > TDRD3-TOP3B methyl-arginine reader complex > topoisomerase component TOP3b (2)
